Clusters of the STRING functional association network
Organism: Neobacillus drentensis

RNA helicase activity, and Peptidyl-proline modification: GCA_001636415_00320, GCA_001636415_00620, GCA_001636415_01323, GCA_001636415_02897, GCA_001636415_03623, GCA_001636415_03648, GCA_001636415_04750
Mixed, incl. Negative regulation of DNA replication, and Regulation of cellular component biogenesis: GCA_001636415_01756, GCA_001636415_04296, GCA_001636415_04301, GCA_001636415_04413, GCA_001636415_04452
Mixed, incl. Protein folding, and Protein catabolic process: GCA_001636415_00308, GCA_001636415_00468, GCA_001636415_00494, GCA_001636415_00495, GCA_001636415_00496, GCA_001636415_00497, GCA_001636415_00498, GCA_001636415_00499, GCA_001636415_00500, GCA_001636415_00663, GCA_001636415_00664, GCA_001636415_01056, GCA_001636415_01721, GCA_001636415_01745, GCA_001636415_01851, GCA_001636415_01886, GCA_001636415_02077, GCA_001636415_02078, GCA_001636415_02109, GCA_001636415_02565, GCA_001636415_02711, GCA_001636415_02716, GCA_001636415_02720, GCA_001636415_02877, GCA_001636415_02971, GCA_001636415_03262, GCA_001636415_03355, GCA_001636415_03963, GCA_001636415_04032, GCA_001636415_04279, GCA_001636415_04280, GCA_001636415_04281, GCA_001636415_04282, GCA_001636415_04414, GCA_001636415_04417, GCA_001636415_04476, GCA_001636415_04867, GCA_001636415_04874, GCA_001636415_04988, GCA_001636415_05121
Mixed, incl. Protein folding, and Protein catabolic process: GCA_001636415_00308, GCA_001636415_00468, GCA_001636415_00663, GCA_001636415_00664, GCA_001636415_01056, GCA_001636415_01721, GCA_001636415_01745, GCA_001636415_01851, GCA_001636415_01886, GCA_001636415_02077, GCA_001636415_02078, GCA_001636415_02109, GCA_001636415_02565, GCA_001636415_02711, GCA_001636415_02716, GCA_001636415_02720, GCA_001636415_02877, GCA_001636415_02971, GCA_001636415_03262, GCA_001636415_03355, GCA_001636415_03963, GCA_001636415_04032, GCA_001636415_04279, GCA_001636415_04280, GCA_001636415_04281, GCA_001636415_04282, GCA_001636415_04414, GCA_001636415_04417, GCA_001636415_04476, GCA_001636415_04867, GCA_001636415_04874, GCA_001636415_04988, GCA_001636415_05121
Mixed, incl. Protein folding chaperone, and Stress response: GCA_001636415_00308, GCA_001636415_00663, GCA_001636415_00664, GCA_001636415_01056, GCA_001636415_01886, GCA_001636415_02077, GCA_001636415_02078, GCA_001636415_02109, GCA_001636415_02565, GCA_001636415_02711, GCA_001636415_02716, GCA_001636415_02720, GCA_001636415_03355, GCA_001636415_04279, GCA_001636415_04280, GCA_001636415_04281, GCA_001636415_04282, GCA_001636415_04414, GCA_001636415_04417, GCA_001636415_04867, GCA_001636415_04874, GCA_001636415_04988
Protein folding chaperone, and Stress response: GCA_001636415_00308, GCA_001636415_00663, GCA_001636415_00664, GCA_001636415_01056, GCA_001636415_01886, GCA_001636415_02109, GCA_001636415_02565, GCA_001636415_02711, GCA_001636415_02716, GCA_001636415_02720, GCA_001636415_03355, GCA_001636415_04279, GCA_001636415_04280, GCA_001636415_04281, GCA_001636415_04282, GCA_001636415_04874, GCA_001636415_04988
Mixed, incl. Unfolded protein binding, and Clp protease: GCA_001636415_00308, GCA_001636415_00663, GCA_001636415_00664, GCA_001636415_01886, GCA_001636415_02109, GCA_001636415_02565, GCA_001636415_04279, GCA_001636415_04280, GCA_001636415_04281, GCA_001636415_04282, GCA_001636415_04988
Protein folding chaperone, and DnaJ molecular chaperone homology domain: GCA_001636415_00663, GCA_001636415_00664, GCA_001636415_04279, GCA_001636415_04280, GCA_001636415_04281
Peptidase complex, and Clp protease: GCA_001636415_02077, GCA_001636415_02078, GCA_001636415_04414, GCA_001636415_04417, GCA_001636415_04867
Peptidase family M41, and Lactate/malate dehydrogenase, NAD binding domain: GCA_001636415_00468, GCA_001636415_01851, GCA_001636415_02877, GCA_001636415_03262, GCA_001636415_04476, GCA_001636415_05121
Mixed, incl. UvrB/uvrC motif, and Large family of predicted nucleotide-binding domains: GCA_001636415_00494, GCA_001636415_00495, GCA_001636415_00496, GCA_001636415_00497, GCA_001636415_00498, GCA_001636415_00499, GCA_001636415_00500
Mixed, incl. rRNA methyltransferase activity, and GDP metabolic process: GCA_001636415_02027, GCA_001636415_02028, GCA_001636415_02029, GCA_001636415_02033, GCA_001636415_02034, GCA_001636415_02035, GCA_001636415_02036, GCA_001636415_02037, GCA_001636415_02038, GCA_001636415_02039, GCA_001636415_02040, GCA_001636415_02041
Mixed, incl. rRNA methyltransferase activity, and Polypeptide deformylase: GCA_001636415_02033, GCA_001636415_02034, GCA_001636415_02035, GCA_001636415_02036, GCA_001636415_02037, GCA_001636415_02038
Mixed, incl. Methylmalonyl-CoA mutase, and Glyoxalase/Bleomycin resistance protein/Dioxygenase superfamily: GCA_001636415_00226, GCA_001636415_01232, GCA_001636415_02217, GCA_001636415_02219, GCA_001636415_04105, GCA_001636415_04106, GCA_001636415_04115, GCA_001636415_04116, GCA_001636415_04117, GCA_001636415_05004, GCA_001636415_05201
Mixed, incl. Ribonuclease III family, and RNA 2-O ribose methyltransferase substrate binding: GCA_001636415_00504, GCA_001636415_00505, GCA_001636415_00506, GCA_001636415_00507, GCA_001636415_00508
Mixed, incl. Met-10+ like-protein, and Chorismate mutase activity: GCA_001636415_00516, GCA_001636415_04370, GCA_001636415_04371, GCA_001636415_04372, GCA_001636415_04373
Mixed, incl. ParB-like nuclease domain, and rRNA methylation: GCA_001636415_00383, GCA_001636415_00384, GCA_001636415_00385, GCA_001636415_00386, GCA_001636415_00387, GCA_001636415_00388, GCA_001636415_00389, GCA_001636415_00390, GCA_001636415_00392, GCA_001636415_00656, GCA_001636415_01968, GCA_001636415_01969, GCA_001636415_02058, GCA_001636415_02111, GCA_001636415_04603
Mixed, incl. ParB-like nuclease domain, and RNA (guanine-N7)-methylation: GCA_001636415_00384, GCA_001636415_00385, GCA_001636415_00386, GCA_001636415_00387, GCA_001636415_00388, GCA_001636415_00389, GCA_001636415_02111
Methylmalonyl-CoA mutase, and CobW/HypB/UreG, nucleotide-binding domain: GCA_001636415_00226, GCA_001636415_02219, GCA_001636415_04115, GCA_001636415_04116, GCA_001636415_04117
Mixed, incl. Methyltransferase small domain, and RNA 5-end processing: GCA_001636415_00392, GCA_001636415_00656, GCA_001636415_01968, GCA_001636415_01969, GCA_001636415_04603
Cellular response to DNA damage stimulus, and Integrase activity: GCA_001636415_00068, GCA_001636415_00080, GCA_001636415_00454, GCA_001636415_00928, GCA_001636415_01291, GCA_001636415_01341, GCA_001636415_01422, GCA_001636415_01445, GCA_001636415_01485, GCA_001636415_01653, GCA_001636415_02075, GCA_001636415_02126, GCA_001636415_02186, GCA_001636415_02187, GCA_001636415_02198, GCA_001636415_02241, GCA_001636415_02406, GCA_001636415_02407, GCA_001636415_02518, GCA_001636415_02661, GCA_001636415_02796, GCA_001636415_02926, GCA_001636415_02996, GCA_001636415_03308, GCA_001636415_03646, GCA_001636415_03800, GCA_001636415_03916, GCA_001636415_03937, GCA_001636415_03953, GCA_001636415_03973, GCA_001636415_04042, GCA_001636415_04094, GCA_001636415_04102, GCA_001636415_04246, GCA_001636415_04358, GCA_001636415_04359, GCA_001636415_04435, GCA_001636415_04444, GCA_001636415_04472, GCA_001636415_04891, GCA_001636415_04892
DNA repair, and Bacterial DNA topoisomeraes I ATP-binding domain: GCA_001636415_00928, GCA_001636415_01291, GCA_001636415_01341, GCA_001636415_01485, GCA_001636415_01653, GCA_001636415_02075, GCA_001636415_02126, GCA_001636415_02186, GCA_001636415_02187, GCA_001636415_02198, GCA_001636415_02406, GCA_001636415_02407, GCA_001636415_03646, GCA_001636415_03800, GCA_001636415_03916, GCA_001636415_03937, GCA_001636415_03953, GCA_001636415_03973, GCA_001636415_04042, GCA_001636415_04094, GCA_001636415_04102, GCA_001636415_04246, GCA_001636415_04444, GCA_001636415_04472
Mixed, incl. Damaged DNA binding, and Bacterial DNA topoisomeraes I ATP-binding domain: GCA_001636415_00928, GCA_001636415_01291, GCA_001636415_01341, GCA_001636415_01653, GCA_001636415_02075, GCA_001636415_02126, GCA_001636415_02186, GCA_001636415_02187, GCA_001636415_02198, GCA_001636415_02406, GCA_001636415_02407, GCA_001636415_03916, GCA_001636415_03937, GCA_001636415_03953, GCA_001636415_04042, GCA_001636415_04094, GCA_001636415_04102, GCA_001636415_04472
Mixed, incl. DNA damage sensor activity, and RecQ zinc-binding: GCA_001636415_00928, GCA_001636415_01291, GCA_001636415_01341, GCA_001636415_01653, GCA_001636415_02075, GCA_001636415_02186, GCA_001636415_02187, GCA_001636415_02406, GCA_001636415_02407, GCA_001636415_03937, GCA_001636415_03953, GCA_001636415_04042, GCA_001636415_04472
Mixed, incl. RecQ zinc-binding, and Glycosyl hydrolase family 85: GCA_001636415_00928, GCA_001636415_01291, GCA_001636415_01653, GCA_001636415_02075, GCA_001636415_04472
DNA-(apurinic or apyrimidinic site) endonuclease activity, and DNA ligase (ATP) activity: GCA_001636415_03646, GCA_001636415_03800, GCA_001636415_03973, GCA_001636415_04246, GCA_001636415_04444
Endodeoxyribonuclease complex, and Integrase activity: GCA_001636415_00068, GCA_001636415_00454, GCA_001636415_01422, GCA_001636415_01445, GCA_001636415_02241, GCA_001636415_02518, GCA_001636415_02661, GCA_001636415_02796, GCA_001636415_02996, GCA_001636415_03308, GCA_001636415_04358, GCA_001636415_04359, GCA_001636415_04435, GCA_001636415_04891, GCA_001636415_04892
Endodeoxyribonuclease complex, and CarD-like/TRCF domain: GCA_001636415_00454, GCA_001636415_01422, GCA_001636415_01445, GCA_001636415_02518, GCA_001636415_02661, GCA_001636415_04358, GCA_001636415_04359, GCA_001636415_04435, GCA_001636415_04891, GCA_001636415_04892
SOS response: GCA_001636415_04358, GCA_001636415_04359, GCA_001636415_04435, GCA_001636415_04891, GCA_001636415_04892
Primosome complex, and DNA polymerase complex: GCA_001636415_00018, GCA_001636415_00103, GCA_001636415_00104, GCA_001636415_00105, GCA_001636415_00163, GCA_001636415_00371, GCA_001636415_00376, GCA_001636415_00394, GCA_001636415_00396, GCA_001636415_00416, GCA_001636415_00430, GCA_001636415_01193, GCA_001636415_01769, GCA_001636415_02032, GCA_001636415_02046, GCA_001636415_02763, GCA_001636415_02764, GCA_001636415_03331, GCA_001636415_03342, GCA_001636415_03343, GCA_001636415_03974, GCA_001636415_04013, GCA_001636415_04177, GCA_001636415_04254, GCA_001636415_04289, GCA_001636415_04463, GCA_001636415_04464, GCA_001636415_04488
Mixed, incl. DNA polymerase complex, and Primosome: GCA_001636415_00163, GCA_001636415_00371, GCA_001636415_00376, GCA_001636415_00394, GCA_001636415_00396, GCA_001636415_00416, GCA_001636415_00430, GCA_001636415_01193, GCA_001636415_01769, GCA_001636415_02032, GCA_001636415_02046, GCA_001636415_04013, GCA_001636415_04254, GCA_001636415_04289, GCA_001636415_04488
DNA polymerase complex, and Single-strand binding protein family: GCA_001636415_00163, GCA_001636415_00376, GCA_001636415_00394, GCA_001636415_00396, GCA_001636415_00416, GCA_001636415_00430, GCA_001636415_01193, GCA_001636415_02032, GCA_001636415_04289, GCA_001636415_04488
DNA polymerase complex, and Helix-hairpin-helix motif: GCA_001636415_00416, GCA_001636415_00430, GCA_001636415_01193, GCA_001636415_04289, GCA_001636415_04488
Primosome complex: GCA_001636415_00018, GCA_001636415_00103, GCA_001636415_00104, GCA_001636415_00105, GCA_001636415_02763, GCA_001636415_02764, GCA_001636415_03342, GCA_001636415_03343, GCA_001636415_03974, GCA_001636415_04463, GCA_001636415_04464
IstB-like ATP binding protein, and DnaB-like helicase C terminal domain: GCA_001636415_00103, GCA_001636415_00104, GCA_001636415_00105, GCA_001636415_02763, GCA_001636415_02764
Replication initiation and membrane attachment, and DNA strand elongation: GCA_001636415_03342, GCA_001636415_03343, GCA_001636415_03974, GCA_001636415_04463, GCA_001636415_04464
RNA-DNA hybrid ribonuclease activity: GCA_001636415_02069, GCA_001636415_02070, GCA_001636415_03924, GCA_001636415_03925, GCA_001636415_03926, GCA_001636415_04447, GCA_001636415_05228
Mixed, incl. glutaminyl-tRNA synthase (glutamine-hydrolyzing) activity, and Transglycosylase SLT domain: GCA_001636415_00705, GCA_001636415_00706, GCA_001636415_00708, GCA_001636415_00709, GCA_001636415_00710, GCA_001636415_00733, GCA_001636415_00734, GCA_001636415_00735, GCA_001636415_00736, GCA_001636415_00737
Mixed, incl. DNA ligase activity, and DNA unwinding involved in DNA replication: GCA_001636415_00705, GCA_001636415_00706, GCA_001636415_00708, GCA_001636415_00709, GCA_001636415_00710
glutaminyl-tRNA synthase (glutamine-hydrolyzing) activity, and Transglycosylase SLT domain: GCA_001636415_00733, GCA_001636415_00734, GCA_001636415_00735, GCA_001636415_00736, GCA_001636415_00737
